Glycosphingolipid biosynthesis - ganglio series in Drosophila virilis
Subsystem of Path2Models BMID000000140759, a genome-scale metabolic model of Drosophila virilis. It holds 4 reactions and 5 genes.
The model assigns no subsystems; reactions are grouped by the KEGG pathway of their KEGG reaction, so a group may be only a fragment of its pathway. Arrows are two-way because the pipeline did not curate directions.

- beta-D-galactosyl-(1->3)-beta-D-N-acetyl-galactosaminyl-(1->4)-[alpha-N-acetylneuraminyl-(2->3)]-beta-D-galactosyl-(1->4)-beta-D-glucosyl-(1<->1')-ceramide + H2O ⇌ D-galactopyranose + beta-D-GalNAc-(1->4)-[alpha-Neu5Ac-(2->3)]-beta-D-Gal-(1->4)-beta-D-Glc-(1<->1')-Cer in the intracellular. D-Galactosyl-N-acetyl-D-galactosaminyl-(N-acetylneuraminyl)-D- galactosyl-D-glucosylceramide galactohydrolase (EC 3.2.1.23), encoded by Gal [Dvir_GJ12525] or Ect3 [Dvir_GJ23531].
- H2O + beta-D-GalNAc-(1->4)-[alpha-Neu5Ac-(2->3)]-beta-D-Gal-(1->4)-beta-D-Glc-(1<->1')-Cer ⇌ N-acetyl-D-galactosamine + alpha-N-acetylneuraminyl-(2->3)-alpha-D-galactosyl-(1->4)-beta-D-glucosyl-(1<->1)-ceramide in the intracellular. N-Acetyl-D-galactosaminyl-(N-acetylneuraminyl)-D-galactosyl-D- glucosylceramide N-acetylhexosaminohydrolase (EC 3.2.1.52), encoded by Hexo1 [Dvir_GJ12846] or fdl [Dvir_GJ18228] or Hexo2 [Dvir_GJ18889].
- H(+) + UDP + beta-D-GalNAc-(1->4)-[alpha-Neu5Ac-(2->3)]-beta-D-Gal-(1->4)-beta-D-Glc-(1<->1')-Cer ⇌ UDP-N-acetyl-alpha-D-galactosamine + alpha-N-acetylneuraminyl-(2->3)-alpha-D-galactosyl-(1->4)-beta-D-glucosyl-(1<->1)-ceramide in the intracellular. (N-Acetylneuraminyl)-galactosylglucosylceramide N-acetylgalactosaminyltransferase (EC 2.4.1.165, 2.4.1.92), encoded by Hexo1 [Dvir_GJ12846] or fdl [Dvir_GJ18228] or Hexo2 [Dvir_GJ18889].
- H(+) + beta-D-galactosyl-(1->3)-beta-D-N-acetyl-galactosaminyl-(1->4)-[alpha-N-acetylneuraminyl-(2->3)]-beta-D-galactosyl-(1->4)-beta-D-glucosyl-(1<->1')-ceramide + UDP ⇌ UDP-alpha-D-galactose + beta-D-GalNAc-(1->4)-[alpha-Neu5Ac-(2->3)]-beta-D-Gal-(1->4)-beta-D-Glc-(1<->1')-Cer in the intracellular. UDPgalactose:N-acetyl-D-galactosaminyl-(N-acetylneuraminyl)-D-galactosyl-D-glucosyl-N-acylsphingosine beta-1,3-D-galactosyltransferase (EC 2.4.1.62), encoded by Gal [Dvir_GJ12525] or Ect3 [Dvir_GJ23531].

Genes: Gal, Ect3, Hexo1, fdl, Hexo2